Pathway: Cysteine and methionine metabolism - Kushneria marisflavi
KEGG pathway kma00270
Organism: Kushneria marisflavi (Prokaryotes > Bacteria > other Gammaproteobacteria > Kushneria)
Projected from a reference pathway through KEGG orthologs, so not all of it need apply to this organism.
Class: Metabolism > Amino acid metabolism

Cysteine biosynthesis, serine => cysteine (module M00021, complete in this genome)
Step 1: L-Serine <=> O-Acetyl-L-serine. L-Serine + Acetyl-CoA <=> O-Acetyl-L-serine + CoA (R00586, EC 2.3.1.30). Catalysed by serine O-acetyltransferase: B9H00_01695, B9H00_15655, B9H00_08585.
Step 2: O-Acetyl-L-serine + Hydrogen sulfide => L-Cysteine. O-Acetyl-L-serine + Hydrogen sulfide <=> L-Cysteine + Acetate (R00897, EC 2.5.1.47). Catalysed by cysteine synthase: B9H00_14635.

Methionine biosynthesis, aspartate => homoserine => methionine (module M00017, partly present)
Step 1: L-Aspartate => 4-Phospho-L-aspartate. ATP + L-Aspartate <=> ADP + 4-Phospho-L-aspartate (R00480, EC 2.7.2.4). Catalysed by aspartate kinase: B9H00_03840.
Step 2: 4-Phospho-L-aspartate => L-Aspartate 4-semialdehyde. L-Aspartate 4-semialdehyde + Orthophosphate + NADP+ <=> 4-Phospho-L-aspartate + NADPH + H+ (R02291, EC 1.2.1.11). Catalysed by aspartate-semialdehyde dehydrogenase: B9H00_01655.
Step 3: L-Aspartate 4-semialdehyde <=> L-Homoserine. L-Homoserine + NAD+ <=> L-Aspartate 4-semialdehyde + NADH + H+ (R01773, EC 1.1.1.3). Catalysed by homoserine dehydrogenase: B9H00_12130. Alternatively: L-Homoserine + NADP+ <=> L-Aspartate 4-semialdehyde + NADPH + H+ (R01775, EC 1.1.1.3). Catalysed by homoserine dehydrogenase: B9H00_12130.
Step 4: L-Homoserine <=> O-Succinyl-L-homoserine. Succinyl-CoA + L-Homoserine <=> CoA + O-Succinyl-L-homoserine (R01777, EC 2.3.1.46). Catalysed by homoserine O-acetyltransferase/O-succinyltransferase: B9H00_11320.
Step 5: O-Succinyl-L-homoserine => L-Cystathionine. Reaction R03260. No gene is listed for this step.
Step 6: From the product of step 3: L-Homoserine => O-Phospho-L-homoserine. Reaction R01771. No gene is listed for this step.
Step 7: O-Phospho-L-homoserine => L-Cystathionine. Reaction R13363. No gene is listed for this step.
Step 8: L-Cystathionine => L-Homocysteine. L-Cystathionine + H2O <=> L-Homocysteine + Ammonia + Pyruvate (R01286, EC 4.4.1.13). Catalysed by cysteine-S-conjugate beta-lyase: B9H00_12005.
Step 9: L-Homocysteine => L-Methionine. 5-Methyltetrahydrofolate + L-Homocysteine <=> Tetrahydrofolate + L-Methionine (R00946, EC 2.1.1.13). Catalysed by 5-methyltetrahydrofolate--homocysteine methyltransferase: B9H00_00300. Alternatively: 5-Methyltetrahydropteroyltri-L-glutamate + L-Homocysteine <=> Tetrahydropteroyltri-L-glutamate + L-Methionine (R04405, EC 2.1.1.14). Catalysed by 5-methyltetrahydropteroyltriglutamate--homocysteine methyltransferase: B9H00_06785, B9H00_09025.

Methionine degradation (module M00035, partly present)
Step 1: L-Methionine => S-Adenosyl-L-methionine. Orthophosphate + Diphosphate + S-Adenosyl-L-methionine <=> ATP + L-Methionine + H2O (R00177, EC 2.5.1.6). Catalysed by S-adenosylmethionine synthetase: B9H00_10810.
Step 2: S-Adenosyl-L-methionine => S-Adenosyl-L-homocysteine. S-Adenosyl-L-methionine + DNA cytosine <=> S-Adenosyl-L-homocysteine + 5-Methylcytosine in DNA (R04858, EC 2.1.1.37). Catalysed by DNA (cytosine-5)-methyltransferase 1: B9H00_09140.
Step 3: S-Adenosyl-L-homocysteine => L-Homocysteine. S-Adenosyl-L-homocysteine + H2O <=> Adenosine + L-Homocysteine (R00192, EC 3.13.2.1). Catalysed by adenosylhomocysteinase: B9H00_10820.
Step 4: L-Serine + L-Homocysteine => L-Cystathionine. Reaction R01290. No gene is listed for this step.

Further reactions
  5'-Methylthioadenosine => S-Methyl-5-thio-D-ribose 1-phosphate. 5'-Methylthioadenosine + Orthophosphate <=> Adenine + S-Methyl-5-thio-D-ribose 1-phosphate (R01402, EC 2.4.2.28). Catalysed by purine-nucleoside/S-methyl-5'-thioadenosine phosphorylase / adenosine deaminase: B9H00_05195.
  L-Homocysteine => L-Methionine. S-Methyl-L-methionine + L-Homocysteine <=> 2 L-Methionine (R11063, EC 2.1.1.10). Catalysed by homocysteine S-methyltransferase: B9H00_08525.
  L-Homoserine => O-Acetyl-L-homoserine. Acetyl-CoA + L-Homoserine <=> CoA + O-Acetyl-L-homoserine (R01776, EC 2.3.1.31). Catalysed by homoserine O-acetyltransferase/O-succinyltransferase: B9H00_11320.
  2-Oxobutanoate <=> (S)-2-Aminobutanoate. (S)-2-Aminobutanoate + 2-Oxoglutarate <=> 2-Oxobutanoate + L-Glutamate (R10991, EC 2.6.1.42). Catalysed by branched-chain amino acid aminotransferase: B9H00_05040.
  (S)-2-Aminobutanoate => gamma-L-Glutamyl-L-2-aminobutyrate. ATP + L-Glutamate + (S)-2-Aminobutanoate <=> ADP + Orthophosphate + gamma-L-Glutamyl-L-2-aminobutyrate (R10993, EC 6.3.2.2). Catalysed by glutamate---cysteine ligase: B9H00_13695.
  gamma-L-Glutamyl-L-2-aminobutyrate => Ophthalmate. ATP + gamma-L-Glutamyl-L-2-aminobutyrate + Glycine <=> ADP + Orthophosphate + Ophthalmate (R10994, EC 6.3.2.3). Catalysed by glutathione synthase: B9H00_07950.
  O-Succinyl-L-homoserine => L-Homocysteine. O-Succinyl-L-homoserine + Hydrogen sulfide <=> L-Homocysteine + Succinate (R01288, EC 2.5.1.-). Catalysed by O-succinylhomoserine sulfhydrylase: B9H00_01610.
  L-Cysteine <=> Pyruvate. L-Cysteine + H2O <=> Hydrogen sulfide + Pyruvate + Ammonia (R00782, EC 4.4.1.13). Catalysed by cysteine-S-conjugate beta-lyase: B9H00_12005.
  3-Sulfino-L-alanine => 3-Sulfinylpyruvate. 3-Sulfino-L-alanine + 2-Oxoglutarate <=> 3-Sulfinylpyruvate + L-Glutamate (R02619, EC 2.6.1.1). Catalysed by aspartate aminotransferase: B9H00_08395; aspartate aminotransferase: B9H00_01585.
  Mercaptopyruvate => Pyruvate. Mercaptopyruvate + Thioredoxin <=> Hydrogen sulfide + Pyruvate + Thioredoxin disulfide (R03105, EC 2.8.1.2). Catalysed by thiosulfate/3-mercaptopyruvate sulfurtransferase: B9H00_14135, B9H00_00930.
  L-Cysteine <=> Mercaptopyruvate. L-Cysteine + 2-Oxoglutarate <=> Mercaptopyruvate + Glutamate (R00896, EC 2.6.1.1). Catalysed by aspartate aminotransferase: B9H00_08395; aspartate aminotransferase: B9H00_01585.
  L-Cysteate <=> 3-Sulfopyruvate. L-Cysteate + 2-Oxoglutarate <=> 3-Sulfopyruvate + L-Glutamate (R02433, EC 2.6.1.1). Catalysed by aspartate aminotransferase: B9H00_08395; aspartate aminotransferase: B9H00_01585.
  L-Cystine => Thiocysteine. L-Cystine + H2O <=> Pyruvate + Ammonia + Thiocysteine (R02408, EC 4.4.1.13). Catalysed by cysteine-S-conjugate beta-lyase: B9H00_12005.
  L-Serine => Dehydroalanine. L-Serine <=> Dehydroalanine + H2O (R00590, EC 4.3.1.17). Catalysed by L-serine dehydratase: B9H00_02840.
  O-Phospho-L-serine <=> 3-Phosphonooxypyruvate. O-Phospho-L-serine + 2-Oxoglutarate <=> 3-Phosphonooxypyruvate + L-Glutamate (R04173, EC 2.6.1.52). Catalysed by phosphoserine aminotransferase: B9H00_15580.
  3-Phosphonooxypyruvate <=> 3-Phospho-D-glycerate. 3-Phospho-D-glycerate + NAD+ <=> 3-Phosphonooxypyruvate + NADH + H+ (R01513, EC 1.1.1.95). Catalysed by D-3-phosphoglycerate dehydrogenase / 2-oxoglutarate reductase: B9H00_07840, B9H00_01415, B9H00_06110.
  O-Phospho-L-serine => L-Cysteine. O-Phospho-L-serine + Hydrogen sulfide <=> L-Cysteine + Orthophosphate (R07274, EC 2.5.1.47). Catalysed by cysteine synthase: B9H00_14635.
  O-Acetyl-L-serine => S-Sulfo-L-cysteine. O-Acetyl-L-serine + Thiosulfate <=> S-Sulfo-L-cysteine + Acetate (R03132, EC 2.5.1.144). Catalysed by S-sulfo-L-cysteine synthase (O-acetyl-L-serine-dependent): B9H00_00805.
  L-Methionine S-oxide => L-Methionine. L-Methionine + Thioredoxin disulfide + H2O <=> L-Methionine S-oxide + Thioredoxin (R02025, EC 1.8.4.14). Catalysed by L-methionine (R)-S-oxide reductase: B9H00_16015.

Modules complete in this genome
  Cysteine biosynthesis, serine => cysteine (M00021)
